Organism: Kitasatospora setae KM-6054, genome GCF_000269985.1 (Actinomycetota); 9 of 13 orthologous groups of one pathway present.

- PanB, Ketopantoate hydroxymethyltransferase (COG0413; EC 2.1.2.11): KSE_RS11545 (WP_014135486.1, 291 aa)
  (6R)-5,10-methylene-5,6,7,8-tetrahydrofolate + 3-methyl-2-oxobutanoate + H2O = 2-dehydropantoate + (6S)-5,6,7,8-tetrahydrofolate
- PanE, Ketopantoate reductase (COG1893; EC 1.1.1.169): KSE_RS01305 (WP_014133440.1, 338 aa), KSE_RS07370 (WP_014134656.1, 345 aa)
  (R)-pantoate + NADP(+) = 2-dehydropantoate + NADPH + H(+)
- PanD, Aspartate 1-decarboxylase (COG0853; EC 4.1.1.11): KSE_RS16790 (WP_014136515.1, 149 aa), KSE_RS34860 (WP_033257944.1, 138 aa)
  L-aspartate + H(+) = beta-alanine + CO2
- GadA, Aspartate 1-decarboxylase (COG0076; EC 4.1.1.11): KSE_RS04070 (WP_197540699.1, 479 aa), KSE_RS04380 (WP_014134064.1, 542 aa), KSE_RS10835 (WP_014135343.1, 455 aa), KSE_RS11300 (WP_014135437.1, 494 aa), KSE_RS12310 (WP_014135640.1, 470 aa), KSE_RS30930 (WP_014139312.1, 488 aa)
  L-aspartate + H(+) = beta-alanine + CO2
- PanC, Pantothenate synthetase (pantoate--beta-alanine ligase, AMP-forming) (COG0414; EC 6.3.2.1): KSE_RS00710 (WP_014133320.1, 298 aa), KSE_RS16785 (WP_014136514.1, 301 aa)
  (R)-pantoate + beta-alanine + ATP = (R)-pantothenate + AMP + diphosphate + H(+)
- CoaA, Pantothenate kinase (COG1072; EC 2.7.1.33): KSE_RS13140 (WP_014135798.1, 238 aa), KSE_RS15425 (WP_231873374.1, 326 aa)
  (R)-pantothenate + ATP = (R)-4'-phosphopantothenate + ADP + H(+)
- CoaBC, Phosphopantothenoylcysteine synthetase (COG0452; EC 4.1.1.36;EC 6.3.2.5): KSE_RS06705 (WP_014134530.1, 408 aa), KSE_RS12025 (WP_033258062.1, 191 aa), KSE_RS23245 (WP_014137792.1, 179 aa)
  N-[(R)-4-phosphopantothenoyl]-L-cysteine + H(+) = (R)-4'-phosphopantetheine + CO2; (R)-4'-phosphopantothenate + L-cysteine + CTP = N-[(R)-4-phosphopantothenoyl]-L-cysteine + CMP + diphosphate + H(+)
- CoaD, Phosphopantetheine adenylyltransferase (COG0669; EC 2.7.7.3): KSE_RS25500 (WP_014138238.1, 161 aa)
  (R)-4'-phosphopantetheine + ATP + H(+) = 3'-dephospho-CoA + diphosphate
- CoaE, Dephospho-CoA kinase (COG0237; EC 2.7.1.24): KSE_RS09910 (WP_014135158.1, 198 aa)
  3'-dephospho-CoA + ATP = ADP + CoA + H(+)
Not found in this genome: aPPS (COG1701), PanK (COG5146), PoK (COG1829), CAB4 (COG1019)

Pathway or system: Pantothenate/CoA biosynthesis.
